Protein lipoylation via endogenous pathway in Momordica charantia

Class: Protein modification. Proteins placed by automatic annotation (unreviewed entries).

Sub-pathway: protein N(6)-(lipoyl)lysine from octanoyl-[acyl-carrier-protein]
Step 2 of 2: lipoyl synthase (EC 2.8.1.8). Genes: LOC111009999 (A0A6J1CB64), LOC111016734 (A0A6J1D3N5)
  [[Fe-S] cluster scaffold protein carrying a second [4Fe-4S](2+) cluster] + N(6)-octanoyl-L-lysyl-[protein] + 2 oxidized [2Fe-2S]-[ferredoxin] + 2 S-adenosyl-L-methionine + 4 H(+) = [[Fe-S] cluster scaffold protein] + N(6)-[(R)-dihydrolipoyl]-L-lysyl-[protein] + 4 Fe(3+) + 2 hydrogen sulfide + 2 5'-deoxyadenosine + 2 L-methionine + 2 reduced [2Fe-2S]-[ferredoxin] [RHEA:16585]

Not placed at a step:
Other members. Genes: LOC111018691 (A0A6J1D9U7), LOC111021417 (A0A6J1DKZ5)
